Organism: Oryza glaberrima
Source: PlantRegMap (part 14 of 14)

Genes with the motif in their promoter, continued:
ORGLA03G0323000, ORGLA01G0074300, ORGLA05G0230800, ORGLA06G0256700, ORGLA07G0031700, ORGLA07G0023700, EPlOGLG00000006448, ORGLA03G0301900, ORGLA03G0326600, EPlOGLG00000031436, ORGLA03G0408300, ORGLA01G0311600, ORGLA04G0130600, ORGLA10G0059300, ORGLA10G0064900, ORGLA08G0189000, EPlOGLG00000007687, ORGLA06G0185500, EPlOGLG00000012106, ORGLA09G0045400, ORGLA04G0239800, ORGLA06G0007000, ORGLA02G0221200, ORGLA11G0061000, ORGLA02G0242400,
ORGLA06G0040100, ORGLA07G0254000, EPlOGLG00000021006, EPlOGLG00000026773, ORGLA12G0134400, ORGLA03G0110200, ORGLA11G0011700, ORGLA03G0192500, ORGLA02G0136800, ORGLA02G0082500, EPlOGLG00000038103, EPlOGLG00000036081, ORGLA02G0123400, EPlOGLG00000036868, EPlOGLG00000018878, ORGLA05G0035500, EPlOGLG00000041009, ORGLA03G0065100, ORGLA03G0308500, ORGLA07G0184700, ORGLA09G0095200, EPlOGLG00000031761, ORGLA07G0224400, ORGLA05G0152700, ORGLA06G0217100,
EPlOGLG00000003511, EPlOGLG00000001954, ORGLA11G0020200, ORGLA10G0148200, EPlOGLG00000028740, EPlOGLG00000033379, ORGLA09G0039200, ORGLA01G0031800, ORGLA06G0147300, ORGLA02G0023100, EPlOGLG00000020073, ORGLA08G0118000, ORGLA02G0155600, ORGLA06G0274200, EPlOGLG00000026707, ORGLA03G0183700, EPlOGLG00000023795, EPlOGLG00000018141, EPlOGLG00000017196, ORGLA03G0264100, EPlOGLG00000001980, ORGLA05G0001600, ORGLA05G0039800, ORGLA04G0062200, ORGLA09G0035300,
ORGLA04G0187100, ORGLA01G0025400, ORGLA10G0022100, EPlOGLG00000029380, ORGLA09G0126400, ORGLA06G0211800, ORGLA12G0205500, ORGLA12G0098900, ORGLA01G0311300, EPlOGLG00000031400, ORGLA10G0143200, EPlOGLG00000011462, EPlOGLG00000038151, ORGLA05G0115700, ORGLA03G0294200, ORGLA08G0126600, ORGLA07G0180600, ORGLA03G0205400, EPlOGLG00000018453, ORGLA12G0050200, ORGLA01G0250200, ORGLA03G0261200, EPlOGLG00000029596, ORGLA02G0333300, ORGLA10G0141000,
ORGLA01G0358400, EPlOGLG00000027044, ORGLA09G0179100, EPlOGLG00000014265, ORGLA07G0196900, EPlOGLG00000023648, ORGLA03G0018200, ORGLA03G0109300, EPlOGLG00000033111, EPlOGLG00000018870, ORGLA11G0063000, ORGLA07G0025600, ORGLA03G0367300, ORGLA01G0056100, EPlOGLG00000033736, EPlOGLG00000033347, ORGLA10G0039300, EPlOGLG00000012185, ORGLA03G0197500, ORGLA11G0071300, ORGLA03G0068100, EPlOGLG00000022553, EPlOGLG00000003100, ORGLA09G0121200, ORGLA05G0219900,
ORGLA04G0208800, ORGLA07G0148100, ORGLA04G0109900, EPlOGLG00000017123, EPlOGLG00000002512, ORGLA04G0181400, ORGLA12G0113900, ORGLA08G0105700, ORGLA05G0166900, ORGLA11G0181700, ORGLA08G0044500, ORGLA08G0012900, ORGLA04G0239100, ORGLA07G0102400, ORGLA06G0286600, EPlOGLG00000019861, ORGLA04G0007300, EPlOGLG00000038232, ORGLA01G0268600, ORGLA07G0036800, ORGLA08G0159500, ORGLA03G0150000, EPlOGLG00000020972, ORGLA01G0357100, EPlOGLG00000019173,
EPlOGLG00000015204, ORGLA03G0367700, EPlOGLG00000022646, EPlOGLG00000006107, ORGLA12G0151100, EPlOGLG00000040749, ORGLA02G0302400, ORGLA03G0037400, EPlOGLG00000015028, ORGLA01G0290600, EPlOGLG00000019062, EPlOGLG00000027907, EPlOGLG00000027071, ORGLA02G0106500, ORGLA03G0326100, EPlOGLG00000011444, EPlOGLG00000009032, ORGLA03G0206600, EPlOGLG00000036077, EPlOGLG00000029206, EPlOGLG00000001823, ORGLA03G0016600, ORGLA01G0274300, ORGLA12G0167400, ORGLA03G0063300,
ORGLA02G0208900, ORGLA01G0064100, ORGLA02G0325800, EPlOGLG00000015926, EPlOGLG00000020204, ORGLA02G0005000, EPlOGLG00000027569, EPlOGLG00000024522, EPlOGLG00000000084, EPlOGLG00000021305, ORGLA03G0351700, EPlOGLG00000015948, EPlOGLG00000027058, ORGLA11G0082000, EPlOGLG00000015004, ORGLA02G0314300, ORGLA02G0099700, ORGLA01G0106800, ORGLA01G0093800, EPlOGLG00000039369, ORGLA02G0268600, EPlOGLG00000026553, ORGLA03G0263100, EPlOGLG00000020012, ORGLA07G0182400,
EPlOGLG00000010068, ORGLA07G0031100, EPlOGLG00000020296, ORGLA01G0003400, ORGLA03G0382500, ORGLA07G0110700, ORGLA09G0094200, ORGLA11G0212500, EPlOGLG00000037311, EPlOGLG00000025483, ORGLA06G0084600, EPlOGLG00000033575, ORGLA09G0121300, EPlOGLG00000031447, ORGLA04G0218800, ORGLA11G0062900, EPlOGLG00000020115, EPlOGLG00000020008, ORGLA08G0162000, EPlOGLG00000030281, ORGLA02G0011000, ORGLA04G0242600, ORGLA04G0258000, EPlOGLG00000034486, ORGLA03G0214500,
ORGLA11G0189200, ORGLA08G0046600, ORGLA04G0150000, EPlOGLG00000012580, ORGLA01G0262500, ORGLA05G0179900, ORGLA01G0215700, ORGLA03G0288100, ORGLA09G0155500, EPlOGLG00000000815, ORGLA04G0165200, ORGLA12G0145900, ORGLA04G0267300, ORGLA01G0069400, ORGLA11G0219000, EPlOGLG00000023241, ORGLA04G0201100, ORGLA12G0138600, ORGLA06G0076400, ORGLA03G0363500, ORGLA12G0031700, EPlOGLG00000024554, ORGLA08G0045900, EPlOGLG00000033697, EPlOGLG00000003730,
EPlOGLG00000018868, ORGLA08G0077900, EPlOGLG00000002115, EPlOGLG00000035556, EPlOGLG00000028908, ORGLA08G0125300, ORGLA12G0116300, ORGLA08G0118800, ORGLA05G0030900, EPlOGLG00000031297, ORGLA07G0220600, ORGLA07G0080100, ORGLA01G0097200, EPlOGLG00000015973, EPlOGLG00000001987, ORGLA09G0124500, EPlOGLG00000034895, ORGLA10G0061400, ORGLA07G0158500, ORGLA08G0216600, ORGLA05G0234600, ORGLA03G0280200, ORGLA09G0092400, EPlOGLG00000028641, ORGLA04G0105700,
ORGLA03G0087900, EPlOGLG00000031885, EPlOGLG00000001737, ORGLA05G0096900, ORGLA03G0133300, EPlOGLG00000032206, EPlOGLG00000008154, ORGLA08G0007000, ORGLA07G0111400, ORGLA08G0037300, ORGLA07G0069900, ORGLA09G0101400, ORGLA03G0268100, ORGLA02G0089000, ORGLA06G0240700, ORGLA03G0247200, EPlOGLG00000007429, ORGLA03G0172600, ORGLA01G0391100, ORGLA02G0031700, ORGLA10G0005100, ORGLA04G0240300, ORGLA04G0278200, ORGLA01G0395400, ORGLA03G0288400,
ORGLA01G0042900, ORGLA07G0007800, ORGLA09G0138300, EPlOGLG00000018999, ORGLA07G0000100, ORGLA02G0158700, EPlOGLG00000032203, EPlOGLG00000039057, ORGLA04G0044300, EPlOGLG00000019918, ORGLA07G0127500, ORGLA03G0228400, ORGLA12G0050900, ORGLA11G0200400, ORGLA06G0127600, ORGLA12G0082700, EPlOGLG00000008283, EPlOGLG00000026936, ORGLA02G0166100, EPlOGLG00000040562, EPlOGLG00000033718, ORGLA09G0126100, ORGLA06G0225900, EPlOGLG00000018858, ORGLA12G0161100,
EPlOGLG00000012756, ORGLA02G0259400, ORGLA07G0255100, ORGLA09G0153800, EPlOGLG00000034593, ORGLA07G0027900, EPlOGLG00000037883, ORGLA02G0151500, EPlOGLG00000041031, ORGLA03G0356500, EPlOGLG00000032488, ORGLA09G0006500, ORGLA12G0070600, EPlOGLG00000000957, EPlOGLG00000030351, EPlOGLG00000030325, ORGLA11G0007700, ORGLA01G0338900, ORGLA04G0206300, ORGLA06G0237700, EPlOGLG00000026375, ORGLA01G0024000, ORGLA10G0080000, ORGLA03G0401500, ORGLA01G0195000,
ORGLA01G0263900, EPlOGLG00000033242, ORGLA01G0005200, ORGLA11G0153000, ORGLA07G0104200, EPlOGLG00000028817, ORGLA08G0078400, ORGLA01G0042600, EPlOGLG00000025119, EPlOGLG00000017477, ORGLA05G0123200, EPlOGLG00000019303, EPlOGLG00000023910, ORGLA02G0259500, ORGLA01G0178700, ORGLA06G0215900, ORGLA04G0167700, ORGLA01G0008100, ORGLA06G0080100, ORGLA03G0380300, EPlOGLG00000034587, ORGLA03G0082000, ORGLA07G0101700, EPlOGLG00000020222, EPlOGLG00000001851,
ORGLA01G0102400, EPlOGLG00000032418, ORGLA07G0076000, ORGLA03G0147900, ORGLA05G0048200, ORGLA03G0304600, ORGLA05G0010200, EPlOGLG00000022793, ORGLA07G0096000, EPlOGLG00000034553, ORGLA03G0201100, ORGLA01G0006800, ORGLA02G0162800, ORGLA04G0240800, ORGLA10G0116600, ORGLA02G0211200, ORGLA08G0133100, ORGLA04G0148900, ORGLA01G0019000, ORGLA03G0072700, EPlOGLG00000039877, ORGLA09G0108400, ORGLA05G0090200, ORGLA12G0152400, ORGLA03G0110000,
ORGLA02G0200700, EPlOGLG00000016412, ORGLA02G0340900, EPlOGLG00000041036, ORGLA02G0360600, ORGLA06G0073200, ORGLA05G0000800, ORGLA04G0200200, EPlOGLG00000014395, ORGLA03G0175600, EPlOGLG00000008811, ORGLA02G0080300, ORGLA02G0100400, ORGLA09G0133600, ORGLA01G0196000, ORGLA07G0176700, ORGLA01G0313000, ORGLA02G0177600, ORGLA04G0239300, ORGLA07G0123000, EPlOGLG00000007870, ORGLA06G0138100, ORGLA08G0015700, ORGLA10G0146800, ORGLA10G0048000,
ORGLA11G0053500, EPlOGLG00000039255, ORGLA03G0180200, EPlOGLG00000004436, ORGLA01G0026000, EPlOGLG00000034919, ORGLA06G0139700, ORGLA10G0128200, ORGLA02G0267500, ORGLA03G0013200, ORGLA05G0146700, EPlOGLG00000001920, ORGLA12G0120300, EPlOGLG00000024932, ORGLA02G0069600, ORGLA05G0139700, ORGLA12G0192700, EPlOGLG00000001934, ORGLA02G0094200, ORGLA03G0000100, EPlOGLG00000017446, ORGLA09G0023500, ORGLA07G0262400, ORGLA07G0219200, ORGLA01G0362000,
ORGLA03G0064700, EPlOGLG00000025458, ORGLA08G0181900, ORGLA10G0067100, ORGLA06G0011800, ORGLA01G0160800, EPlOGLG00000032577, ORGLA09G0081100, ORGLA08G0014700, EPlOGLG00000029875, ORGLA03G0064300, EPlOGLG00000035056, ORGLA01G0054500, ORGLA02G0327300, EPlOGLG00000020655, ORGLA04G0044800, ORGLA11G0131600, EPlOGLG00000031315, ORGLA12G0125400, ORGLA03G0173200, ORGLA06G0025400, ORGLA08G0159100, EPlOGLG00000040980, ORGLA02G0004000, ORGLA01G0017200,
ORGLA01G0147500, ORGLA03G0111600, ORGLA03G0180000, EPlOGLG00000008416, ORGLA12G0035800, ORGLA03G0096900, EPlOGLG00000011235, ORGLA01G0112000, ORGLA07G0155400, ORGLA02G0057000, ORGLA11G0126100, EPlOGLG00000025857, ORGLA07G0180100, EPlOGLG00000023412, EPlOGLG00000015914, ORGLA10G0166400, ORGLA07G0086000, EPlOGLG00000019615, ORGLA02G0067300, EPlOGLG00000031256, ORGLA02G0004800, EPlOGLG00000019639, ORGLA08G0200400, ORGLA06G0239500, ORGLA08G0014900,
ORGLA02G0249600, ORGLA06G0061300, EPlOGLG00000040426, EPlOGLG00000024392, EPlOGLG00000021697, EPlOGLG00000006737, ORGLA09G0054200, ORGLA07G0091200, EPlOGLG00000023932, ORGLA08G0060600, EPlOGLG00000032673, ORGLA07G0065600, ORGLA07G0048600, ORGLA03G0164600, ORGLA11G0080000, ORGLA11G0212000, ORGLA05G0244800, ORGLA09G0106900, ORGLA01G0144200, ORGLA06G0152900, EPlOGLG00000036352, ORGLA07G0243900, ORGLA09G0085100, ORGLA09G0031200, ORGLA01G0377000,
ORGLA01G0401700, ORGLA12G0057700, ORGLA01G0060200, ORGLA06G0009000, ORGLA07G0062700, ORGLA11G0078600, ORGLA03G0412400, EPlOGLG00000003275, EPlOGLG00000038516, ORGLA02G0123300, ORGLA09G0011800, EPlOGLG00000038162, EPlOGLG00000007899, ORGLA11G0212100, ORGLA07G0065400, ORGLA08G0233700, EPlOGLG00000032790, EPlOGLG00000029608, ORGLA12G0091100, ORGLA03G0295400, ORGLA03G0105300, ORGLA06G0252300, ORGLA11G0058500, ORGLA10G0112600, ORGLA06G0023900,
EPlOGLG00000000033, EPlOGLG00000017874, EPlOGLG00000011372, ORGLA03G0033700, EPlOGLG00000014231, EPlOGLG00000012681, ORGLA04G0149500, ORGLA03G0354300, ORGLA06G0061400, ORGLA03G0042500, ORGLA06G0034100, ORGLA11G0060900, ORGLA02G0045800, ORGLA12G0104100, ORGLA07G0169200, ORGLA08G0006200, ORGLA02G0270800, ORGLA02G0259900, EPlOGLG00000027653, EPlOGLG00000033615, EPlOGLG00000001822, EPlOGLG00000027469, ORGLA03G0289600, EPlOGLG00000019231, EPlOGLG00000031328,
ORGLA03G0039300, EPlOGLG00000023457, ORGLA06G0203700, ORGLA01G0077700, ORGLA01G0259400, ORGLA01G0269400, ORGLA12G0158900, EPlOGLG00000030562, ORGLA06G0169500, ORGLA12G0001200, ORGLA11G0132700, EPlOGLG00000027582, ORGLA07G0252000, EPlOGLG00000006082, EPlOGLG00000037113, EPlOGLG00000011737, EPlOGLG00000006796, EPlOGLG00000035545, ORGLA10G0148700, ORGLA06G0151600, ORGLA07G0088300, ORGLA04G0072200, ORGLA01G0198500, ORGLA01G0023200, ORGLA07G0238300,
ORGLA02G0129500, ORGLA08G0182200, EPlOGLG00000016284, ORGLA02G0072700, EPlOGLG00000028678, EPlOGLG00000001549, ORGLA06G0063300, ORGLA12G0014600, ORGLA04G0252900, ORGLA08G0224700, ORGLA07G0204100, ORGLA01G0146300, EPlOGLG00000019911, EPlOGLG00000012971, EPlOGLG00000030750, EPlOGLG00000033569, ORGLA01G0220200, ORGLA06G0105600, ORGLA06G0083200, ORGLA11G0153800, ORGLA06G0142200, ORGLA03G0362200, ORGLA10G0078800, EPlOGLG00000002121, ORGLA01G0260600,
EPlOGLG00000019093, ORGLA03G0097300, EPlOGLG00000023720, ORGLA02G0040800, ORGLA04G0100100, EPlOGLG00000010514, ORGLA06G0180600, ORGLA06G0127800, EPlOGLG00000017493, EPlOGLG00000038866, EPlOGLG00000030345, EPlOGLG00000019692, ORGLA04G0011500, ORGLA12G0161000, ORGLA07G0253400, ORGLA11G0056300, EPlOGLG00000034278, ORGLA04G0170700, ORGLA04G0019500, ORGLA12G0189900, ORGLA05G0006200, EPlOGLG00000020330, ORGLA07G0142100, EPlOGLG00000016138, ORGLA11G0144900,
ORGLA02G0045500, EPlOGLG00000011648, ORGLA03G0102800, ORGLA08G0200500, EPlOGLG00000019955, ORGLA05G0081700, ORGLA12G0147900, ORGLA12G0133100, ORGLA10G0164600, EPlOGLG00000023446, EPlOGLG00000030624, ORGLA11G0080600, EPlOGLG00000034423, ORGLA08G0026200, EPlOGLG00000021977, ORGLA04G0270000, ORGLA12G0036400, ORGLA06G0161500, EPlOGLG00000002003, ORGLA11G0164900, ORGLA11G0009700, ORGLA11G0110500, ORGLA01G0284700, MENG, ORGLA03G0306900,
EPlOGLG00000018601, EPlOGLG00000031676, EPlOGLG00000022770, ORGLA09G0044500, ORGLA06G0201000, EPlOGLG00000033734, EPlOGLG00000034915, EPlOGLG00000024504, ORGLA02G0035600, ORGLA06G0058600, ORGLA01G0390800, ORGLA01G0012600, ORGLA12G0065600, ORGLA02G0127600, ORGLA06G0009400, ORGLA03G0028200, ORGLA06G0146000, ORGLA05G0019200, ORGLA06G0051800, ORGLA11G0026500, EPlOGLG00000005685, ORGLA05G0215900, EPlOGLG00000018823, ORGLA04G0154900, EPlOGLG00000038538,
EPlOGLG00000001161, EPlOGLG00000020496, EPlOGLG00000021269, EPlOGLG00000027045, ORGLA03G0307500, ORGLA09G0014000, ORGLA07G0268500, ORGLA10G0118800, EPlOGLG00000036074, ORGLA04G0053400, EPlOGLG00000004974, ORGLA04G0016400, EPlOGLG00000033895, ORGLA07G0064300, ORGLA10G0008300, ORGLA07G0163300, ORGLA05G0109200, ORGLA06G0113000, EPlOGLG00000008302, ORGLA03G0192000, ORGLA03G0187200, ORGLA01G0207200, ORGLA06G0198800, EPlOGLG00000020123, ORGLA07G0192800,
ORGLA10G0151200, ORGLA07G0244500, EPlOGLG00000003177, EPlOGLG00000015072, ORGLA07G0264800, EPlOGLG00000009841, EPlOGLG00000003573, ORGLA09G0072000, ORGLA01G0120400, ORGLA07G0187200, ORGLA01G0041700, ORGLA07G0038700, EPlOGLG00000025839, EPlOGLG00000022727, ORGLA11G0127000, EPlOGLG00000014874, EPlOGLG00000004464, ORGLA06G0018900, ORGLA02G0234800, ORGLA10G0003300, EPlOGLG00000020711, ORGLA08G0173500, EPlOGLG00000020223, EPlOGLG00000015536, EPlOGLG00000025602,
ORGLA12G0175300, ORGLA06G0216500, ORGLA05G0229100, EPlOGLG00000020127, ORGLA12G0157000, ORGLA06G0212000, ORGLA03G0061000, ORGLA01G0365600, ORGLA11G0082100, ORGLA04G0135400, ORGLA04G0013400, ORGLA06G0015800, ORGLA08G0013100, EPlOGLG00000002635, ORGLA04G0041400, ORGLA09G0156400, ORGLA06G0003400, ORGLA03G0308400, EPlOGLG00000016904, ORGLA08G0192500, EPlOGLG00000019132, ORGLA02G0088900, EPlOGLG00000033194, ORGLA01G0222600, EPlOGLG00000037088,
ORGLA09G0077700, EPlOGLG00000032427, ORGLA04G0045400, ORGLA09G0150300, ORGLA09G0085000, EPlOGLG00000009092, EPlOGLG00000001627, ORGLA12G0156600, EPlOGLG00000032560, ORGLA01G0222500, ORGLA09G0079400, ORGLA05G0057100, EPlOGLG00000018632, EPlOGLG00000024231, ORGLA09G0057900, ORGLA03G0348600, ORGLA08G0141300, ORGLA03G0065700, EPlOGLG00000031419, ORGLA12G0060200, ORGLA02G0206600, ORGLA06G0099100, ORGLA02G0210800, EPlOGLG00000017481, ORGLA07G0022400,
ORGLA06G0188700, ORGLA12G0162600, ORGLA02G0062500, ORGLA04G0142400, EPlOGLG00000001978, ORGLA07G0016100, EPlOGLG00000021139, ORGLA12G0176700, ORGLA03G0124100, ORGLA05G0176400, ORGLA08G0100700, ORGLA03G0361000, ORGLA05G0133200, ORGLA09G0141000, ORGLA12G0079000, EPlOGLG00000018940, ORGLA05G0239300, EPlOGLG00000004220, ORGLA10G0030900, ORGLA05G0234100, EPlOGLG00000005890, ORGLA06G0287000, ORGLA07G0246200, EPlOGLG00000013796, ORGLA12G0023100,
ORGLA09G0029100, ORGLA03G0031300, ORGLA05G0245100, ORGLA06G0189900, EPlOGLG00000034116, ORGLA02G0099600, EPlOGLG00000013030, EPlOGLG00000008212, ORGLA03G0333500, ORGLA05G0159900, ORGLA01G0246000, ORGLA02G0197500, ORGLA05G0099500, EPlOGLG00000040455, EPlOGLG00000018662, EPlOGLG00000012032, ORGLA10G0053700, ORGLA01G0391000, ORGLA05G0078700, ORGLA02G0028900, ORGLA02G0151000, ORGLA02G0157200, EPlOGLG00000006563, ORGLA02G0309400, EPlOGLG00000029343,
EPlOGLG00000031836, ORGLA03G0155600, ORGLA02G0003100, EPlOGLG00000020942, EPlOGLG00000010037, ORGLA02G0237600, EPlOGLG00000030808, ORGLA07G0176500, EPlOGLG00000028638, EPlOGLG00000024472, EPlOGLG00000034568, EPlOGLG00000032623, EPlOGLG00000033948, ORGLA02G0180400, EPlOGLG00000031752, EPlOGLG00000005003, EPlOGLG00000031431, EPlOGLG00000019326, EPlOGLG00000024980, ORGLA01G0354800, ORGLA08G0235000, ORGLA11G0046400, EPlOGLG00000023633, EPlOGLG00000034003, EPlOGLG00000018635,
ORGLA02G0210700, EPlOGLG00000001330, ORGLA12G0002400, ORGLA01G0210500, EPlOGLG00000019910, ORGLA03G0301300, ORGLA01G0134900, EPlOGLG00000040680, ORGLA03G0014100, ORGLA02G0181900, ORGLA05G0118600, ORGLA01G0197800, ORGLA01G0023700, ORGLA06G0126100, ORGLA07G0239000, ORGLA03G0129000, ORGLA11G0010600, ORGLA08G0049100, EPlOGLG00000035232, ORGLA11G0160300, ORGLA12G0041300, ORGLA03G0170400, EPlOGLG00000033393, ORGLA01G0099400, EPlOGLG00000007346,
ORGLA07G0164800, ORGLA06G0094400, EPlOGLG00000029990, ORGLA01G0359100, ORGLA09G0179200, ORGLA06G0120000, ORGLA07G0158700, EPlOGLG00000001632, EPlOGLG00000002111, ORGLA01G0047600, ORGLA11G0017900, ORGLA03G0160800, ORGLA02G0052200, ORGLA11G0039300, EPlOGLG00000021149, ORGLA01G0343100, ORGLA07G0118700, EPlOGLG00000027086, ORGLA08G0176700, ORGLA06G0221200, ORGLA03G0324000, EPlOGLG00000038605, ORGLA06G0272700, ORGLA01G0213600, EPlOGLG00000001032,
ORGLA12G0137700, ORGLA07G0040100, ORGLA06G0034900, ORGLA02G0077800, ORGLA03G0392900, EPlOGLG00000024535, ORGLA11G0017500, ORGLA02G0233400, ORGLA07G0111500, EPlOGLG00000021323, EPlOGLG00000021103, EPlOGLG00000020535, ORGLA02G0150000, EPlOGLG00000021780, ORGLA08G0139100, EPlOGLG00000023844, ORGLA07G0153000, ORGLA03G0403400, ORGLA12G0148100, EPlOGLG00000008032, ORGLA12G0157900, ORGLA07G0024800, ORGLA06G0156500, EPlOGLG00000032083, ORGLA02G0058300,
ORGLA02G0065600, ORGLA01G0340300, ORGLA01G0160200, ORGLA09G0000700, ORGLA12G0060300, ORGLA06G0097800, EPlOGLG00000018224, ORGLA03G0123100, EPlOGLG00000016826, ORGLA01G0018200, EPlOGLG00000016166, ORGLA05G0040200, EPlOGLG00000036160, EPlOGLG00000020253, EPlOGLG00000035522, ORGLA01G0365700, EPlOGLG00000013259, ORGLA11G0080100, ORGLA11G0204700, ORGLA01G0289100, ORGLA03G0026800, EPlOGLG00000036318, ORGLA06G0165800, ORGLA01G0289000, EPlOGLG00000034427,
EPlOGLG00000007072, ORGLA04G0164000, ORGLA01G0188400, ORGLA08G0178800, ORGLA09G0083500, ORGLA01G0302500, ORGLA03G0119700, ORGLA05G0192900, EPlOGLG00000030171, ORGLA08G0015100, EPlOGLG00000022993, ORGLA02G0197600, EPlOGLG00000020315, ORGLA06G0037000, EPlOGLG00000017548, ORGLA02G0191000, EPlOGLG00000033927, ORGLA11G0048200, ORGLA06G0021000, EPlOGLG00000024507, ORGLA08G0069600, EPlOGLG00000017388, ORGLA12G0096000, ORGLA07G0074700, ORGLA01G0216800,
ORGLA10G0168400, ORGLA10G0030100, ORGLA03G0284400, ORGLA08G0136400, ORGLA08G0086600, ORGLA04G0249100, ORGLA05G0141400, ORGLA03G0001400, ORGLA04G0224800, EPlOGLG00000003025, ORGLA04G0197600, EPlOGLG00000008989, ORGLA05G0045400, ORGLA04G0076400, EPlOGLG00000025365, ORGLA01G0031900, EPlOGLG00000025161, ORGLA02G0123600, EPlOGLG00000032708, EPlOGLG00000029001, ORGLA02G0051300, EPlOGLG00000017198, ORGLA02G0296600, EPlOGLG00000001606, EPlOGLG00000001605,
EPlOGLG00000032158, ORGLA02G0149000, EPlOGLG00000012631, ORGLA07G0165500, ORGLA12G0030100, ORGLA12G0006000, ORGLA12G0127200, ORGLA06G0194200, ORGLA08G0194400, ORGLA12G0197600, EPlOGLG00000033769, ORGLA03G0159000, ORGLA08G0178300, EPlOGLG00000007684, ORGLA11G0162200, ORGLA12G0034700, EPlOGLG00000013228, ORGLA03G0290300, ORGLA11G0203300, ORGLA01G0319100, EPlOGLG00000006582, ORGLA07G0005300, ORGLA12G0114800, ORGLA09G0106400, EPlOGLG00000013596,
ORGLA01G0284800, ORGLA02G0012200, ORGLA08G0005600, EPlOGLG00000002001, ORGLA03G0336700, EPlOGLG00000026913, EPlOGLG00000039559, ORGLA07G0063200, ORGLA04G0043700, ORGLA10G0092400, ORGLA01G0156400, ORGLA10G0017600, ORGLA04G0207300, EPlOGLG00000021304, ORGLA06G0182500, ORGLA03G0083600, EPlOGLG00000031459, ORGLA08G0225200, ORGLA10G0088900, ORGLA09G0019900, ORGLA06G0231100, ORGLA01G0302200, ORGLA07G0232600, EPlOGLG00000018608, EPlOGLG00000034402,
EPlOGLG00000005052, EPlOGLG00000008063, ORGLA01G0096800, EPlOGLG00000004381, ORGLA02G0007700, ORGLA12G0165200, ORGLA10G0094100, EPlOGLG00000034513, EPlOGLG00000008133, ORGLA01G0089500, ORGLA07G0233100, EPlOGLG00000034712, ORGLA02G0081800, ORGLA03G0286300, ORGLA03G0315900, ORGLA01G0216900, ORGLA10G0080500, ORGLA01G0105600, ORGLA07G0154200, ORGLA02G0082900, ORGLA10G0032200, ORGLA08G0225900, ORGLA07G0073400, ORGLA02G0128400, ORGLA07G0218000,
ORGLA03G0031100, ORGLA11G0146100, ORGLA02G0216600, EPlOGLG00000034158, ORGLA08G0023600, EPlOGLG00000001615, ORGLA01G0208800, ORGLA08G0068200, ORGLA05G0220300, EPlOGLG00000036620, ORGLA11G0159000, ORGLA10G0050000, ORGLA11G0056600, ORGLA01G0170000, EPlOGLG00000011433, ORGLA03G0061100, EPlOGLG00000003854, EPlOGLG00000000809, ORGLA10G0147800, EPlOGLG00000009352, EPlOGLG00000030441, ORGLA09G0079600, ORGLA01G0180900, ORGLA07G0083600, EPlOGLG00000034426,
ORGLA09G0143300, ORGLA01G0251500, EPlOGLG00000019317, ORGLA02G0198000, ORGLA08G0132700, ORGLA06G0218200, EPlOGLG00000010980, ORGLA06G0160300, ORGLA06G0035300, ORGLA03G0135800, ORGLA01G0106400, EPlOGLG00000001113, ORGLA01G0307700, ORGLA12G0072500, ORGLA06G0289300, ORGLA12G0149500, EPlOGLG00000002157, ORGLA09G0168800, ORGLA05G0086700, ORGLA07G0157100, ORGLA02G0202700, ORGLA11G0042600, ORGLA06G0223300, ORGLA03G0001900, ORGLA05G0122100,
ORGLA02G0180700, ORGLA03G0116000, ORGLA11G0024600, EPlOGLG00000016204, ORGLA04G0044900, ORGLA07G0211400, ORGLA03G0107900, EPlOGLG00000006378, EPlOGLG00000003937, EPlOGLG00000040324, ORGLA07G0017200, ORGLA03G0059300, EPlOGLG00000019523, ORGLA06G0066000, EPlOGLG00000024833, ORGLA12G0103800, ORGLA03G0278900, ORGLA09G0002900, EPlOGLG00000001595, EPlOGLG00000002476, ORGLA02G0081700, ORGLA01G0282300, ORGLA02G0254600, ORGLA02G0073300, ORGLA05G0066100,
ORGLA11G0084100, EPlOGLG00000034156, ORGLA02G0003300, ORGLA10G0056000, ORGLA04G0223600, ORGLA11G0202100, EPlOGLG00000034975, ORGLA08G0235200, EPlOGLG00000017466, ORGLA07G0216200, ORGLA03G0286500, EPlOGLG00000018811, ORGLA12G0159100, ORGLA09G0117400, ORGLA07G0154700, ORGLA06G0191500, ORGLA04G0080400, ORGLA07G0228700, EPlOGLG00000028966, ORGLA04G0069800, EPlOGLG00000006643, ORGLA12G0200300, EPlOGLG00000035501, EPlOGLG00000026162, ORGLA05G0200600,
ORGLA10G0145600, ORGLA03G0271900, ORGLA03G0026000, ORGLA10G0118600, ORGLA08G0181500, ORGLA02G0272300, EPlOGLG00000020640, ORGLA01G0329500, EPlOGLG00000019936, EPlOGLG00000023465, EPlOGLG00000020850, ORGLA02G0042600, EPlOGLG00000013705, EPlOGLG00000003999, EPlOGLG00000025840, ORGLA06G0193500, ORGLA12G0028700, EPlOGLG00000032809, ORGLA05G0093500, ORGLA08G0084300, EPlOGLG00000031295, ORGLA08G0218600, EPlOGLG00000030039, ORGLA10G0001500, EPlOGLG00000029435,
ORGLA07G0159400, ORGLA06G0091900, ORGLA02G0330100, ORGLA03G0362300, ORGLA11G0010300, EPlOGLG00000021110, ORGLA09G0115800, EPlOGLG00000034274, ORGLA02G0081600, ORGLA03G0335700, ORGLA06G0153600, ORGLA10G0096700, EPlOGLG00000032027, ORGLA07G0031500, ORGLA03G0384000, ORGLA04G0244100, ORGLA03G0373500, EPlOGLG00000003403, ORGLA01G0066200, ORGLA06G0185700, ORGLA12G0000300, EPlOGLG00000012611, ORGLA10G0122200, ORGLA05G0110700, EPlOGLG00000022985,
ORGLA08G0029700, ORGLA05G0137200, ORGLA09G0097500, ORGLA02G0262200, EPlOGLG00000002617, EPlOGLG00000024506, ORGLA02G0050400, ORGLA01G0270500, ORGLA01G0249600, EPlOGLG00000005991, EPlOGLG00000024910, ORGLA02G0061100, ORGLA12G0067900, EPlOGLG00000018603, ORGLA03G0080700, ORGLA10G0089100, ORGLA05G0077100, ORGLA03G0165700, EPlOGLG00000030162, ORGLA07G0212900, ORGLA10G0074200, ORGLA02G0284300, ORGLA11G0068600, ORGLA02G0310600, ORGLA04G0090400,
ORGLA11G0139500, ORGLA02G0173400, ORGLA08G0027200, EPlOGLG00000029681, ORGLA01G0025000, EPlOGLG00000025975, ORGLA01G0167100, EPlOGLG00000001679, EPlOGLG00000038159, ORGLA09G0057800, ORGLA10G0157900

Regulon: ORGLA05G0015200 targets
